Pathway: Vitamin B6 metabolism - Pauljensenia hongkongensis
KEGG pathway phon00750
Organism: Pauljensenia hongkongensis (Prokaryotes > Bacteria > Actinomycetota > Pauljensenia)
The steps and any description are KEGG's general ones. This genome's genes are matched to them by orthology.
Only part of this genome's gene assignments is listed here.
Class: Metabolism > Metabolism of cofactors and vitamins

Reactions
D-Ribose 5-phosphate + D-Glyceraldehyde 3-phosphate + L-Glutamine => Pyridoxal phosphate. D-Ribose 5-phosphate + D-Glyceraldehyde 3-phosphate + L-Glutamine <=> Pyridoxal phosphate + L-Glutamate + 3 H2O + Orthophosphate (R10089, EC 4.3.3.6). Catalysed by pyridoxal 5'-phosphate synthase pdxT subunit: BH719_01125.
O-Phospho-4-hydroxy-L-threonine => 4-Hydroxy-L-threonine. O-Phospho-4-hydroxy-L-threonine + H2O <=> 4-Hydroxy-L-threonine + Orthophosphate (R05086, EC 4.2.3.1). Catalysed by threonine synthase: BH719_07960.
